Cationic antimicrobial peptide (CAMP) resistance - Kluyvera ascorbata
KEGG pathway kas01503
Organism: Kluyvera ascorbata (Prokaryotes > Bacteria > Enterobacteria > Kluyvera)
Genes are placed on KEGG's reference pathway by orthology. The organism may not use every step.
Class: Human Diseases > Drug resistance: antimicrobial

Interactions and regulation (reference wiring, genes placed by orthology)
* C18G peptide activates KATP_27500 [phoQ].
* KATP_27500 [phoQ] activates KATP_27490 [phoP].
* KATP_27490 [phoP] induces expression of pagP_1/pagP_2, arnB, arnC, arnA, arnD, arnT, arnE and arnF.
* KATP_31280 [basS] activates KATP_31270 [basR].
* KATP_31270 [basR] induces expression of arnB, arnC, arnA, arnD, arnT, arnE, arnF and KATP_31260 [eptA].
* KATP_25060 [sapA] binds KATP_25070 [sapB].
* KATP_25090 [sapD] binds KATP_25070 [sapB].
* KATP_25100 [sapF] binds KATP_25080 [sapC].
* KATP_36810 [cutF] activates KATP_44390 [cpxA].
* KATP_44390 [cpxA] activates KATP_44380 [cpxR].
* KATP_44380 [cpxR] induces expression of KATP_08790 [amiABC]/KATP_12160 [amiABC]/KATP_41140 [amiABC], KATP_16300 [ldtA_B_C_E] group (KATP_16300 [ldtA_B_C_E], KATP_20010 [ldtA_B_C_E], KATP_24320 [ldtA_B_C_E], KATP_30920 [ldtA_B_C_E]), KATP_37120 [degP], KATP_44840 [dsbA], KATP_03580 [PPIA] and marA.
* marA induces expression of eefA/acrA/KATP_32890 [acrA], KATP_00730 [acrB]/KATP_32880 [acrB]/KATP_33760 [acrB] and KATP_06640 [tolC].
* eefA/acrA/KATP_32890 [acrA] binds KATP_00730 [acrB]/KATP_32880 [acrB]/KATP_33760 [acrB].
* The complex of eefA/acrA/KATP_32890 [acrA] + KATP_00730 [acrB]/KATP_32880 [acrB]/KATP_33760 [acrB] binds KATP_06640 [tolC].
* lpxA activates KDO2-lipid A.

Genes
* KATP_27500: sensor protein PhoQ [K07637; EC 2.7.13.3]
* KATP_27490: two-component system response regulator PhoP [K07660]
* KATP_02060: phosphoethanolamine transferase [K12975; EC 2.7.8.42]
* pagP_1 (KATP_32490): lipid [K12973; EC 2.3.1.251]
* pagP_2 (KATP_47230): lipid [K12973; EC 2.3.1.251]
* arnB (KATP_02580): UDP-4-amino-4-deoxy-L-arabinose--oxoglutarate aminotransferase [K07806; EC 2.6.1.87]
* arnC (KATP_02590): undecaprenyl-phosphate 4-deoxy-4-formamido-L-arabinose transferase [K10012; EC 2.4.2.53]
* arnA (KATP_02600): bifunctional polymyxin resistance protein ArnA [K10011; EC 2.1.2.13, 1.1.1.305]
* arnD (KATP_02610): putative 4-deoxy-4-formamido-L-arabinose-phosphoundecaprenol deformylase ArnD [K13014; EC 3.5.1.-]
* arnT (KATP_02620): undecaprenyl phosphate-alpha-4-amino-4-deoxy-L-arabinose arabinosyl transferase [K07264; EC 2.4.2.43]
* arnE (KATP_02630): putative 4-amino-4-deoxy-L-arabinose-phosphoundecaprenol flippase subunit ArnE [K12962]
* arnF (KATP_02640): putative 4-amino-4-deoxy-L-arabinose-phosphoundecaprenol flippase subunit ArnF [K12963]
* KATP_31280: two-component sensor histidine kinase [K07643; EC 2.7.13.3]
* KATP_31270: DNA-binding response regulator [K07771]
* KATP_31260: phosphoethanolamine transferase EptA [K03760; EC 2.7.8.43]
* KATP_25060: peptide ABC transporter substrate-binding protein SapA [K19226]
* KATP_25070: antimicrobial peptide ABC transporter permease SapB [K19227]
* KATP_25080: antimicrobial peptide ABC transporter permease SapC [K19228]
* KATP_25090: ABC transporter ATP-binding protein [K19229]
* KATP_25100: ABC transporter ATP-binding protein [K19230]
* KATP_36810: copper homeostasis/adhesion lipoprotein NlpE [K06079]
* KATP_44390: two-component sensor histidine kinase [K07640; EC 2.7.13.3]
* KATP_44380: DNA-binding response regulator [K07662]
* KATP_08790: amidase [K01448; EC 3.5.1.28]
* KATP_12160: N-acetylmuramoyl-L-alanine amidase [K01448; EC 3.5.1.28]
* KATP_41140: N-acetylmuramoyl-L-alanine amidase AmiB [K01448; EC 3.5.1.28]
* KATP_16300: L,D-transpeptidase [K19236]
* KATP_20010: murein transpeptidase [K19236]
* KATP_24320: peptidoglycan-binding protein LysM [K19236]
* KATP_30920: transpeptidase [K19236]
* KATP_37120: serine endoprotease DegQ [K04771; EC 3.4.21.107]
* KATP_44840: thiol:disulfide interchange protein [K03673; EC 1.8.4.15]
* KATP_03580: peptidyl-prolyl cis-trans isomerase [K03767; EC 5.2.1.8]
* marA (KATP_21330): multiple antibiotic resistance protein MarA [K13632]
* eefA (KATP_00740): MexE family multidrug efflux RND transporter periplasmic adaptor subunit [K03585]
* KATP_32890: RND transporter MFP subunit [K03585]
* acrA (KATP_33750): MexE family multidrug efflux RND transporter periplasmic adaptor subunit [K03585]
* KATP_00730: multidrug efflux RND transporter permease subunit [K18138]
* KATP_32880: multidrug RND transporter [K18138]
* KATP_33760: multidrug efflux RND transporter permease subunit [K18138]
* KATP_06640: outer membrane channel protein TolC [K12340]
* lpxA (KATP_36940): acyl-[acyl-carrier-protein]--UDP-N-acetylglucosam ine O-acyltransferase [K00677; EC 2.3.1.129]
